Carbohydrate-active enzymes of one genome, by CAZy family (locus or protein name [GenBank protein]).
Glycoside Hydrolases (GH) in 51 proteins; GlycosylTransferases (GT) in 50 proteins; Carbohydrate Esterases (CE) in 5 proteins; Carbohydrate-Binding Modules (CBM) in 11 proteins

GH1
  FGG90_07485 [UKF33859.1]
  FGG90_00195 [UKF32556.1]
GH2
  FGG90_11855 [UKF34619.1]
  FGG90_06775 [UKF33727.1]
  FGG90_12705 [UKF34770.1]
GH3
  FGG90_01025 [UKF32695.1]
  FGG90_12230 [UKF34685.1]
  FGG90_12440 [UKF34723.1]
  FGG90_00550 [UKF32612.1]
GH4
  FGG90_12670 [UKF34765.1]
GH5+CBM2
  FGG90_08370 [UKF34016.1]
GH10
  FGG90_15295 [UKF35211.1]
  FGG90_04495 [UKF33318.1]
GH10+CBM22
  FGG90_04500 [UKF33319.1]
GH13
  FGG90_13625 [UKF34921.1]
  FGG90_10255 [UKF34344.1]
  FGG90_03010 [UKF35273.1]
  FGG90_03175 (TreY) [UKF33079.1]
  FGG90_14360 [UKF35053.1]
  FGG90_04810 (TreS) [UKF33377.1]
  FGG90_08855 (fragment) [UKF34098.1]
  FGG90_08180 (TreS) [UKF33981.1]
GH15
  FGG90_15320 [UKF35216.1]
  FGG90_01195 [UKF32725.1]
GH26
  FGG90_09700 [UKF34253.1]
  FGG90_09705 [UKF34254.1]
  FGG90_07505 [UKF35327.1]
GH27
  FGG90_12360 [UKF34709.1]
GH28
  FGG90_10675 [UKF34418.1]
GH32
  FGG90_14060 [UKF34997.1]
GH35
  FGG90_09745 [UKF34261.1]
GH36
  FGG90_12560 [UKF34745.1]
GH38
  FGG90_12130 [UKF34670.1]
  FGG90_02190 [UKF32902.1]
  FGG90_12665 [UKF34764.1]
GH51
  FGG90_12365 [UKF34710.1]
  FGG90_12490 [UKF34733.1]
GH68
  FGG90_14065 [UKF34998.1]
GH95
  FGG90_12370 [UKF34711.1]
GH114
  FGG90_13330 [UKF34875.1]
GH127
  FGG90_15120 [UKF35185.1]
GH146
  FGG90_12715 [UKF34772.1]
GH184
  FGG90_15605 [UKF35504.1]
  FGG90_09795 [UKF34269.1]
GT1
  FGG90_12965 [UKF34809.1]
  FGG90_12545 [UKF34742.1]
  FGG90_13475 [UKF34899.1]
  FGG90_11795 [UKF34609.1]
GT2
  FGG90_00900 [UKF32673.1]
  FGG90_10645 [UKF35374.1]
  FGG90_07870 [UKF33925.1]
  FGG90_00890 [UKF32671.1]
  FGG90_00915 [UKF32676.1]
  FGG90_00905 [UKF32674.1]
  FGG90_00885 [UKF35239.1]
  FGG90_02635 [UKF35264.1]
  FGG90_00925 [UKF32678.1]
  FGG90_07520 [UKF35328.1]
  FGG90_02280 [UKF32919.1]
  FGG90_06610 [UKF33696.1]
GT2+GT2
  FGG90_15280 [UKF35209.1]
GT4
  FGG90_11135 (fragment) [UKF34499.1]
  FGG90_00840 [UKF32662.1]
  FGG90_15235 [UKF35204.1]
  FGG90_14670 [UKF35451.1]
  FGG90_13470 [UKF34898.1]
  FGG90_00675 [UKF32634.1]
  FGG90_04120 [UKF33250.1]
  FGG90_04150 [UKF33256.1]
  FGG90_09675 [UKF34248.1]
  FGG90_04085 [UKF33245.1]
  FGG90_04110 [UKF33248.1]
  FGG90_04800 [UKF33375.1]
  FGG90_15245 [UKF35461.1]
  FGG90_04130 (fragment) [UKF33252.1]
  FGG90_14675 [UKF35106.1]
  FGG90_04830 (GlgA) [UKF33381.1]
GT9
  FGG90_09665 [UKF34246.1]
  FGG90_09720 [UKF34257.1]
  FGG90_09605 [UKF34234.1]
GT14
  FGG90_04095 [UKF33246.1]
GT20
  FGG90_01260 (OtsA) [UKF32737.1]
GT28
  FGG90_05560 (MurG) [UKF33513.1]
GT35
  FGG90_03015 [UKF33050.1]
GT39
  FGG90_08205 [UKF33986.1]
GT51
  FGG90_00380 [UKF32585.1]
  FGG90_00360 [UKF32582.1]
GT94
  FGG90_15285 [UKF35210.1]
GT119
  FGG90_05565 (FtsW) [UKF33514.1]
  FGG90_11350 [UKF34538.1]
GTnc
  FGG90_00970 [UKF32685.1]
  FGG90_04135 [UKF33253.1]
  FGG90_09670 [UKF34247.1]
  FGG90_02290 [UKF32921.1]
CE7
  FGG90_12125 [UKF34669.1]
  FGG90_12005 [UKF34648.1]
CE9
  FGG90_06905 (NagA) [UKF33753.1]
CE14
  FGG90_07125 [UKF33792.1]
  FGG90_07450 (McA) [UKF35326.1]
CBM38+GH81+CBM32+CBM32+CBM32
  FGG90_01140 [UKF32715.1]
CBM48+GH13
  FGG90_14945 (GlgX) [UKF35156.1]
  FGG90_03180 (GlgX) [UKF33080.1]
  FGG90_03170 (TreZ) [UKF33078.1]
  FGG90_03025 [UKF33051.1]
  FGG90_03005 (GlgB) [UKF33049.1]
CBM50+CBM50+CBM50+GH184
  FGG90_05625 [UKF33526.1]
CBM63
  FGG90_03435 [UKF33125.1]

This is Clavibacter tessellarius ATCC 33566.